EMBL GEMs Hyphomicrobium zavarzinii ATCC 27496 ZV 622: Pentose phosphate pathway
Organism: Hyphomicrobium zavarzinii ATCC 27496 ZV 622
5 reactions and 4 genes.
The model file names no subsystems; reactions are grouped by the subsystem or pathway that their identifiers have in BiGG, VMH, KEGG or MetaCyc, so a group may be only a fragment of its pathway.

1. Ribose-5-phosphate isomerase (RPI), EC 5.3.1.6
   Alpha-D-Ribose 5-phosphate <-> D-Ribulose 5-phosphate  (cytosol)
   Genes: WP_020087308.1

2. Ribulose 5-phosphate 3-epimerase (RPE), EC 5.1.3.1
   D-Ribulose 5-phosphate <-> D-Xylulose 5-phosphate  (cytosol)
   Genes: WP_020084203.1

3. Transketolase (TKT1), EC 2.2.1.1
   Alpha-D-Ribose 5-phosphate + D-Xylulose 5-phosphate <-> Glyceraldehyde 3-phosphate + Sedoheptulose 7-phosphate  (cytosol)
   Genes: WP_020086665.1

4. Transaldolase (TALA), EC 2.2.1.2
   Glyceraldehyde 3-phosphate + Sedoheptulose 7-phosphate <-> D-Erythrose 4-phosphate + D-Fructose 6-phosphate  (cytosol)
   Genes: WP_020085922.1

5. Transketolase (TKT2), EC 2.2.1.1
   D-Erythrose 4-phosphate + D-Xylulose 5-phosphate <-> D-Fructose 6-phosphate + Glyceraldehyde 3-phosphate  (cytosol)
   Genes: WP_020086665.1

Genes: WP_020084203.1, WP_020087308.1, WP_020085922.1, WP_020086665.1